Clusters of the STRING functional association network
Organism: Callithrix jacchus

Lipopolysaccharide receptor complex, and Detection of bacterial lipopeptide: LY96, TLR1, LBP, TLR4, CD14, TLR6
Mixed, incl. TSG101 and ALIX binding domain of CEP55, and Tolerance induction to lipopolysaccharide: PLEKHG5, TNIP2, TNFAIP3, TNIP1, TNFRSF25, TNFSF15
Vagina development, and Regulation of eosinophil activation: CD300A, MERTK, GAS6, MEGF10, TYRO3, AXL
LUBAC complex, and Ariadne domain: RNF216, ARIH2, RNF31, SPATA2L, OTULIN, OTULINL, RBCK1, SHARPIN, ANKIB1, SPATA2
LUBAC complex: RNF31, SPATA2L, OTULIN, RBCK1, SHARPIN
Mixed, incl. Apoptosis - multiple species, and TRAIL  signaling: CARD8, BOK, FADD, BCL2L10, APAF1, BIRC6, PMAIP1, BCL2L11, CASP14, CFLAR, CASP8, CASP3, RIPK3, MCL1, BCL2A1, CASP9, SIVA1, FASLG, BIRC7, PIDD1, BNIP5, CASP6, BID, BAD, TNFRSF10B, DIABLO, XIAP, BCL2L1, F7GPP2_CALJA, ENSCJAP00000054446, HRK, C19orf85, LOC100406761, LOC100401718, BAX, ENSCJAP00000064391, CASP2, BCL2, CASP10, ENSCJAP00000068278, CASP7, BBC3, BIK, ENSCJAP00000073390, ENSCJAP00000076041, ENSCJAP00000076912, BAK1, FAS, ENSCJAP00000077893, CARD18, HTRA2
Apoptosis - multiple species, and TRAIL  signaling: CARD8, BOK, FADD, BCL2L10, APAF1, BIRC6, PMAIP1, BCL2L11, CASP14, CFLAR, CASP8, CASP3, RIPK3, MCL1, BCL2A1, CASP9, FASLG, BIRC7, PIDD1, BID, BAD, TNFRSF10B, DIABLO, XIAP, BCL2L1, ENSCJAP00000054446, HRK, LOC100406761, LOC100401718, BAX, CASP2, BCL2, CASP10, ENSCJAP00000068278, CASP7, BBC3, BIK, ENSCJAP00000073390, ENSCJAP00000076912, BAK1, FAS, ENSCJAP00000077893, HTRA2
TRAIL  signaling, and SMAC (DIABLO) binds to IAPs: CARD8, FADD, APAF1, BIRC6, CFLAR, CASP8, CASP3, RIPK3, CASP9, FASLG, BIRC7, PIDD1, TNFRSF10B, DIABLO, XIAP, ENSCJAP00000054446, LOC100401718, CASP2, CASP10, CASP7, ENSCJAP00000073390, FAS, ENSCJAP00000077893, HTRA2
SMAC (DIABLO) binds to IAPs, and BIR repeat: CARD8, APAF1, BIRC6, CASP3, CASP9, BIRC7, PIDD1, DIABLO, XIAP, LOC100401718, CASP2, CASP7, HTRA2
Activation of caspases through apoptosome-mediated cleavage: APAF1, CASP3, CASP9, BIRC7, XIAP, LOC100401718, CASP7
Signal peptidase complex: SPCS3, SPCS1, SPCS2, SEC11A, SEC11C
TRAIL  signaling, and Necroptotic signaling pathway: FADD, CFLAR, CASP8, RIPK3, FASLG, TNFRSF10B, ENSCJAP00000054446, CASP10, ENSCJAP00000073390, FAS, ENSCJAP00000077893
FasL/ CD95L signaling, and TRAIL binding: FADD, CFLAR, FASLG, TNFRSF10B, CASP10, FAS
Bcl-2 family protein complex, and BH3-only proteins associate with and inactivate anti-apoptotic BCL-2 members: BOK, PMAIP1, BCL2L11, MCL1, BCL2A1, BID, BAD, BCL2L1, HRK, LOC100406761, BAX, BCL2, ENSCJAP00000068278, BBC3, BIK, BAK1
Bcl-2 family protein complex, and BH3-only proteins associate with and inactivate anti-apoptotic BCL-2 members: PMAIP1, BCL2L11, MCL1, BID, BAD, BCL2L1, LOC100406761, BAX, BCL2, BBC3, BAK1
Apoptosis regulator, Bcl-2, BH2 motif, conserved site, and BH3 interacting domain (BID): BID, BAD, BCL2L1, BAX, BCL2, BAK1
Mixed, incl. Domain of unknown function (DUF4203), and Inhibition of cysteine-type endopeptidase activity: BNIP5, F7GPP2_CALJA, C19orf85, ENSCJAP00000064391, ENSCJAP00000076041, CARD18
Inflammasome complex, and PAAD/DAPIN/Pyrin domain: NLRP6, AIM2, CASP4, CASP1, CARD16, NLRP1, NLRP3, NLRP7, NLRP12, MEFV, GSDMD, PYDC1, F7I1B4_CALJA, NEK7, ENSCJAP00000068076, ENSCJAP00000073487, NLRP2
Inflammasome complex, and Fish-specific NACHT associated domain: NLRP6, AIM2, CASP4, CASP1, CARD16, NLRP1, NLRP7, NLRP12, MEFV, GSDMD, F7I1B4_CALJA, ENSCJAP00000073487
Inflammasome complex assembly, and The IPAF inflammasome: NLRP6, AIM2, CASP1, NLRP1, MEFV
NLRP3 inflammasome complex, and Cellular response to UV-C: CASP4, CARD16, GSDMD, F7I1B4_CALJA, ENSCJAP00000073487
Formation of translation preinitiation complex: MCTS1, EIF2D, DENR, MCTS2P, ENSCJAP00000052682
Mixed, incl. Regulation of skeletal muscle contraction by neural stimulation via neuromuscular junction, and Histone reader activity: PPM1G, MMS22L, DMPK, COIL, RNF151, TONSL
Wnt signaling pathway, and Dickkopf, N-terminal cysteine-rich: FZD4, WNT5B, GPC3, WNT2, WNT8A, WNT5A, DKK4, SFRP1, WNT6, WNT10A, CER1, WIF1, WNT11, FZD3, LRP5, ROR1, WNT3, WNT7A, WLS, NOTUM, WNT10B, WNT1, FZD5, SFRP2, FZD6, SFRP5, PORCN, LRP6, WNT8B, FZD7, SFRP4, RYK, WNT2B, FZD2, WNT4, WNT9A, FZD10, WNT3A, WNT7B, DKK2, ENSCJAP00000075321, ENSCJAP00000075867, DKK1, WNT16
Wnt signaling pathway, and WIF domain: FZD4, WNT5B, GPC3, WNT2, WNT8A, WNT5A, SFRP1, WNT6, WNT10A, CER1, WIF1, WNT11, FZD3, ROR1, WNT3, WNT7A, WLS, NOTUM, WNT1, FZD5, SFRP2, FZD6, SFRP5, PORCN, WNT8B, FZD7, SFRP4, RYK, WNT2B, FZD2, WNT4, WNT9A, FZD10, WNT3A, WNT7B, ENSCJAP00000075321, WNT16
Wnt receptor activity, and Wnt: FZD4, WNT5B, WNT2, WNT5A, SFRP1, WNT11, FZD3, ROR1, WNT7A, WNT1, FZD5, SFRP2, FZD6, SFRP5, FZD7, RYK, FZD2, WNT4, FZD10, ENSCJAP00000075321, WNT16
Mixed, incl. Cell proliferation in midbrain, and Wnt signaling pathway, calcium modulating pathway: FZD4, WNT5B, WNT2, WNT5A, SFRP1, WNT11, FZD3, WNT1, FZD6, SFRP5, RYK, FZD2, WNT4, FZD10, WNT16
Cell proliferation in midbrain, and Non-canonical Wnt signaling pathway via MAPK cascade: WNT11, FZD3, WNT1, FZD6, SFRP5, WNT4, FZD10, WNT16
Chemorepulsion of dopaminergic neuron axon, and Progesterone secretion: FZD4, WNT5B, WNT5A, RYK, FZD2
Wnt, and Wnt protein secretion: GPC3, WNT8A, WNT6, WNT10A, WIF1, WNT3, WLS, NOTUM, PORCN, WNT2B, WNT9A, WNT3A
Mixed, incl. Cornea development in camera-type eye, and WIF domain: GPC3, WNT6, WNT10A, WIF1, NOTUM, WNT2B, WNT9A
Wnt-3 protein, and Wnt protein secretion: WNT8A, WNT3, WLS, PORCN, WNT3A
Dickkopf, N-terminal cysteine-rich, and Low density lipoprotein receptor-related protein 5/6: DKK4, LRP5, LRP6, DKK2, ENSCJAP00000075867, DKK1
Mixed, incl. PET domain, and Dishevelled specific domain: PRICKLE4, DVL1, VANGL2, KLHL12, DAAM2, DVL2, PRICKLE1, DAAM1, DACT1, VANGL1, PRICKLE2, PRICKLE3, DVL3
Voltage gated Potassium channels, and Recoverin family: F7E6Q1_CALJA, KCNA7, KCNG1, KCND1, KCNA4, AKR7L, KCNH5, KCNK18, KCNH6, KCND2, KCNAB1, KCND3, KCNA10, KCNIP1, KCNA2, KCNIP2, KCNIP4, DPP6, KCNA6, KCNA5, ENSCJAP00000074016
Vang-like protein, and PET prickle: VANGL2, DVL2, PRICKLE1, VANGL1, PRICKLE2
Potassium channel, voltage dependent, Kv1, and Potassium channel, voltage-dependent, beta subunit, KCNAB: F7E6Q1_CALJA, KCNA7, KCNA4, AKR7L, KCNH5, KCNAB1, KCNA10, KCNA2, KCNA6, KCNA5, ENSCJAP00000074016
Beta-catenin destruction complex, and Beta-catenin phosphorylation cascade: OGFRL1, TNKS2, AXIN1, TNKS, APC, AXIN2, AMER1, CTNNB1, CSNK1A1, GSKIP, GSK3A, GSK3B, APC2, CSNK1A1L, FRAT2, ENSCJAP00000075573, RNF146
Beta-catenin destruction complex, and Beta-catenin phosphorylation cascade: APC, AXIN2, AMER1, CTNNB1, CSNK1A1, GSK3A, GSK3B, APC2, CSNK1A1L, FRAT2, ENSCJAP00000075573
Regulation of centromeric sister chromatid cohesion, and APC repeat: APC, AXIN2, CTNNB1, CSNK1A1, GSK3B
